Organism: Rheinheimera lutimaris. Proteins placed by automatic annotation (unreviewed entries).

Sub-pathway: FAD from FMN
Step 1 of 1: FAD synthase (EC 2.7.7.2); riboflavin kinase (EC 2.7.1.26). Genes: ribF (HRH59_01470, A0A7Y5AMQ9)
  FMN + ATP + H(+) = FAD + diphosphate [RHEA:17237]
  riboflavin + ATP = FMN + ADP + H(+) [RHEA:14357]

Pathway: FAD biosynthesis (cofactor biosynthesis) in Rheinheimera lutimaris.
